L-histidine biosynthesis in Caballeronia ptereochthonis

Class: Amino-acid biosynthesis. Proteins placed by automatic annotation (unreviewed entries).

Sub-pathway: L-histidine from 5-phospho-alpha-D-ribose 1-diphosphate
Step 1 of 9: ATP phosphoribosyltransferase (EC 2.4.2.17). Genes: hisG (AWB83_05964, A0A158DWI8)
  1-(5-phospho-beta-D-ribosyl)-ATP + diphosphate = 5-phospho-alpha-D-ribose 1-diphosphate + ATP [RHEA:18473]
Step 2 of 9: phosphoribosyl-ATP diphosphatase (EC 3.6.1.31). Genes: hisE (AWB83_05973, A0A158DW50)
  1-(5-phospho-beta-D-ribosyl)-ATP + H2O = 1-(5-phospho-beta-D-ribosyl)-5'-AMP + diphosphate + H(+) [RHEA:22828]
Step 3 of 9: phosphoribosyl-AMP cyclohydrolase (EC 3.5.4.19); phosphoribosyl-ATP diphosphatase (EC 3.6.1.31). Genes: hisI (AWB83_05972, A0A158DVZ7)
  1-(5-phospho-beta-D-ribosyl)-5'-AMP + H2O = 1-(5-phospho-beta-D-ribosyl)-5-[(5-phospho-beta-D-ribosylamino)methylideneamino]imidazole-4-carboxamide [RHEA:20049]
  1-(5-phospho-beta-D-ribosyl)-ATP + H2O = 1-(5-phospho-beta-D-ribosyl)-5'-AMP + diphosphate + H(+) [RHEA:22828]
Step 4 of 9: 1-(5-phosphoribosyl)-5-[(5-phosphoribosylamino)methylideneamino]imidazole-4-carboxamide isomerase (EC 5.3.1.16). Genes: hisA (AWB83_05970, A0A158DYN0)
  1-(5-phospho-beta-D-ribosyl)-5-[(5-phospho-beta-D-ribosylamino)methylideneamino]imidazole-4-carboxamide = 5-[(5-phospho-1-deoxy-D-ribulos-1-ylimino)methylamino]-1-(5-phospho-beta-D-ribosyl)imidazole-4-carboxamide [RHEA:15469]
Step 5 of 9: imidazole glycerol-phosphate synthase (EC 4.3.2.10). Genes: hisF (AWB83_05971, A0A158DW16)
  5-[(5-phospho-1-deoxy-D-ribulos-1-ylimino)methylamino]-1-(5-phospho-beta-D-ribosyl)imidazole-4-carboxamide + L-glutamine = D-erythro-1-(imidazol-4-yl)glycerol 3-phosphate + 5-amino-1-(5-phospho-beta-D-ribosyl)imidazole-4-carboxamide + L-glutamate + H(+) [RHEA:24793]
Step 5 of 9: imidazole glycerol-phosphate synthase (EC 4.3.2.10); glutaminase (EC 3.5.1.2). Genes: hisH (AWB83_05969, A0A158DW08)
  5-[(5-phospho-1-deoxy-D-ribulos-1-ylimino)methylamino]-1-(5-phospho-beta-D-ribosyl)imidazole-4-carboxamide + L-glutamine = D-erythro-1-(imidazol-4-yl)glycerol 3-phosphate + 5-amino-1-(5-phospho-beta-D-ribosyl)imidazole-4-carboxamide + L-glutamate + H(+) [RHEA:24793]
  L-glutamine + H2O = L-glutamate + NH4(+) [RHEA:15889]
Step 6 of 9: imidazoleglycerol-phosphate dehydratase (EC 4.2.1.19). Genes: hisB (AWB83_05967, A0A158DX54)
  D-erythro-1-(imidazol-4-yl)glycerol 3-phosphate = 3-(imidazol-4-yl)-2-oxopropyl phosphate + H2O [RHEA:11040]
Step 7 of 9: histidinol-phosphate transaminase (EC 2.6.1.9). Genes: hisC (AWB83_04484, A0A158CNN2), hisC (AWB83_05966, A0A158DVZ6)
  L-histidinol phosphate + 2-oxoglutarate = 3-(imidazol-4-yl)-2-oxopropyl phosphate + L-glutamate [RHEA:23744]
Step 9 of 9: histidinol dehydrogenase (EC 1.1.1.23). Genes: hisD (AWB83_05965, A0A158DW29)
  L-histidinol + 2 NAD(+) + H2O = L-histidine + 2 NADH + 3 H(+) [RHEA:20641]

Not placed at a step:
Other members. Genes: hisZ (AWB83_04733, A0A158CWM7)
